A KEGG organism pathway
Organism: Gordonia sihwensis (Prokaryotes > Bacteria > Actinomycetota > Gordonia)
Derived from the reference map by orthology, which does not show that the pathway is active here.

Genes
P5P27_18815: single-stranded DNA-binding protein [K03111]
recF (P5P27_19175): DNA replication/repair protein RecF [K03629]
recO (P5P27_12980): DNA repair protein RecO [K03584]
recR (P5P27_17990): recombination mediator RecR [K06187]
recA (P5P27_08030): recombinase RecA [K03553]
polA (P5P27_10925): DNA polymerase I [K02335; EC 2.7.7.7]
ruvA (P5P27_08705): Holliday junction branch migration protein RuvA [K03550]
ruvB (P5P27_08710): Holliday junction branch migration DNA helicase RuvB [K03551; EC 5.6.2.4]
P5P27_06305: hypothetical protein [K01159; EC 3.1.21.10]
P5P27_06615: hypothetical protein [K01159; EC 3.1.21.10]
ruvC (P5P27_08700): crossover junction endodeoxyribonuclease RuvC [K01159; EC 3.1.21.10]
recG (P5P27_13235): ATP-dependent DNA helicase RecG [K03655; EC 5.6.2.4]
P5P27_10155: UvrD-helicase domain-containing protein [K03582; EC 3.1.11.5]
recC (P5P27_10160): exodeoxyribonuclease V subunit gamma [K03583; EC 3.1.11.5]
recD (P5P27_10150): exodeoxyribonuclease V subunit alpha [K03581; EC 3.1.11.5]
dnaE (P5P27_11175): DNA polymerase III subunit alpha [K02337; EC 2.7.7.7]
dnaN (P5P27_19165): DNA polymerase III subunit beta [K02338; EC 2.7.7.7]
P5P27_18025: DNA polymerase III subunit gamma and tau [K02343; EC 2.7.7.7]
P5P27_13140: DNA polymerase III subunit delta [K02340; EC 2.7.7.7]
P5P27_17335: DNA polymerase III subunit delta' [K02341; EC 2.7.7.7]
P5P27_11445: DEDD exonuclease domain-containing protein [K02342; EC 2.7.7.7]
P5P27_08905: primosomal protein N' [K04066; EC 5.6.2.4]

This pathway is Homologous recombination - Gordonia sihwensis.
KEGG pathway gsi03440
Class: Genetic Information Processing > Replication and repair

Homologous recombination (HR) is essential for the accurate repair of DNA double-strand breaks (DSBs), potentially lethal lesions. HR takes place in the late S-G2 phase of the cell cycle and involves the generation of a single-stranded region of DNA, followed by strand invasion, formation of a Holliday junction, DNA synthesis using the intact strand as a template, branch migration and resolution. It is investigated that RecA/Rad51 family proteins play a central role. The breast cancer susceptibility protein Brca2 and the RecQ helicase BLM (Bloom syndrome mutated) are tumor suppressors that maintain genome integrity, at least in part, through HR.
